RNA processing > pre-mRNA splicing > U2-type-intron-specific major spliceosome > U2 small nuclear ribonucleoprotein particle (snRNP) > splicing factor 3B complex > component SF3B4
Olea europaea, MapMan bin assignment (PLAZA 5.0)

Identifier: 16.2.1.2.4.4
Parent bin: RNA processing > pre-mRNA splicing > U2-type-intron-specific major spliceosome > U2 small nuclear ribonucleoprotein particle (snRNP) > splicing factor 3B complex

Genes assigned to this bin (2):
- Oeu037891.1
- Oeu021560.1
